Purine nucleoside salvage in Streptosporangium roseum DSM 43021

Class: Purine metabolism. Proteins placed by automatic annotation (unreviewed entries).

Member: purine-nucleoside phosphorylase (EC 2.4.2.1). Genes: Sros_8654 (D2B462)
  a purine D-ribonucleoside + phosphate = a purine nucleobase + alpha-D-ribose 1-phosphate [RHEA:19805]
Member: purine-nucleoside phosphorylase (EC 2.4.2.1). Genes: Sros_1283 (D2BD40)
  a purine 2'-deoxy-D-ribonucleoside + phosphate = a purine nucleobase + 2-deoxy-alpha-D-ribose 1-phosphate [RHEA:36431]
